One subsystem of ecModel_batch_curated (Yeast-Species-GEMs, ec_Komagataella_pastoris_GEM), a genome-scale metabolic model of Komagataella pastoris: 24 reactions and 16 genes.

1. D-sorbitol dehydrogenase (D-fructose producing), EC 1.1.1.14
   D-glucitol + NAD => D-fructose + H+ + NADH  (cytoplasm)
   Genes: SOR2 or SOR1

2. hexokinase (D-fructose:ATP) (No1)
   ATP + D-fructose + 3.1222e-08 prot_C4QYU3 => ADP + D-fructose 6-phosphate + H+  (cytoplasm)
   Genes: HXK2

3. 6-phosphofructo-2-kinase, EC 2.7.1.105
   ATP + D-fructose 6-phosphate => ADP + beta-D-fructose 2,6-bisphosphate + H+  (cytoplasm)
   Genes: PFK26 or PFK27

4. fructose-2,6-bisphosphate 2-phosphatase, EC 3.1.3.46
   beta-D-fructose 2,6-bisphosphate + H2O => D-fructose 6-phosphate + phosphate  (cytoplasm)
   Genes: YLR345W or FBP26

5. phosphofructokinase (No1)
   ATP + D-fructose 6-phosphate + 7.7809e-07 prot_Q92448 => ADP + D-fructose 1,6-bisphosphate + H+  (cytoplasm)
   Genes: PFK1

6. fructose-bisphosphatase, EC 3.1.3.11
   D-fructose 1,6-bisphosphate + H2O => D-fructose 6-phosphate + phosphate  (cytoplasm)
   Genes: FBP1

7. mannose-6-phosphate isomerase (reversible) (No1)
   D-fructose 6-phosphate + 1.9701e-06 prot_C4R6J6 => D-mannose 6-phosphate  (cytoplasm)
   Genes: PMI40

8. mannose-6-phosphate isomerase (No1)
   D-mannose 6-phosphate + 1.1795e-08 prot_C4R6J6 => D-fructose 6-phosphate  (cytoplasm)
   Genes: PMI40

9. phosphomannomutase (reversible) (No1)
   D-mannose 6-phosphate + 2.0591e-06 prot_C4R306 => D-mannose 1-phosphate  (cytoplasm)
   Genes: SEC53

10. mannose-1-phosphate guanylyltransferase, EC 2.7.7.13
   D-mannose 1-phosphate + GTP + H+ => diphosphate + GDP-alpha-D-mannose  (cytoplasm)
   Genes: PSA1

11. phosphomannomutase (No1)
   D-mannose 1-phosphate + 6.3131e-05 prot_C4R306 => D-mannose 6-phosphate  (cytoplasm)
   Genes: SEC53

12. fructose-bisphosphate aldolase (No1)
   D-fructose 1,6-bisphosphate + 4.3066e-06 prot_C4QW09 => dihydroxyacetone phosphate + glyceraldehyde 3-phosphate  (cytoplasm)
   Genes: FBA1

13. triose-phosphate isomerase (No1)
   dihydroxyacetone phosphate + 3.4722e-07 prot_C4R626 => glyceraldehyde 3-phosphate  (cytoplasm)
   Genes: TPI1

14. fructose-bisphosphate aldolase (reversible) (No1)
   dihydroxyacetone phosphate + glyceraldehyde 3-phosphate + 0.13889 prot_C4QW09 => D-fructose 1,6-bisphosphate  (cytoplasm)
   Genes: FBA1

15. triose-phosphate isomerase (reversible) (No1)
   glyceraldehyde 3-phosphate + 1.7944e-10 prot_C4R626 => dihydroxyacetone phosphate  (cytoplasm)
   Genes: TPI1

16. D-fructose 1-phosphate D-glyceraldehyde-3-phosphate-lyase (reversible) (No1)
   D-glyceraldehyde + dihydroxyacetone phosphate + 0.13889 prot_C4QW09 => D-fructose 1-phosphate  (cytoplasm)
   Genes: FBA1

17. D-fructose 1-phosphate D-glyceraldehyde-3-phosphate-lyase (No1)
   D-fructose 1-phosphate + 4.5687e-05 prot_C4QW09 => D-glyceraldehyde + dihydroxyacetone phosphate  (cytoplasm)
   Genes: FBA1

18. sedoheptulose 1,7-bisphosphate D-glyceraldehyde-3-phosphate-lyase (reversible) (No1)
   D-erythrose 4-phosphate + dihydroxyacetone phosphate + 0.13889 prot_C4QW09 => sedoheptulose 1,7-bisphosphate  (cytoplasm)
   Genes: FBA1

19. sedoheptulose 1,7-bisphosphate D-glyceraldehyde-3-phosphate-lyase (No1)
   sedoheptulose 1,7-bisphosphate + 0.092593 prot_C4QW09 => D-erythrose 4-phosphate + dihydroxyacetone phosphate  (cytoplasm)
   Genes: FBA1

20. dihydroxyacetone kinase, EC 2.7.1.28, 2.7.1.29
   ATP + glycerone => ADP + dihydroxyacetone phosphate + H+  (cytoplasm)
   Genes: DAK2 or DAK1

21. L-sorbitol dehydrogenase (L-sorbose-producing), EC 1.1.1.14
   L-glucitol + NAD => H+ + L-sorbose + NADH  (cytoplasm)
   Genes: SOR1

22. hexokinase (D-glucose:ATP) (No1)
   ATP + D-glucose + 1.8618e-07 prot_C4QYU3 => ADP + D-glucose 6-phosphate + H+  (cytoplasm)

23. hexokinase (D-mannose:ATP) (No1)
   ATP + D-mannose + 1.8618e-07 prot_C4QYU3 => ADP + D-mannose 6-phosphate + H+  (cytoplasm)
   Genes: HXK2

24. phosphofructokinase (s7p) (No1)
   ATP + sedoheptulose 7-phosphate + 7.7809e-07 prot_Q92448 => ADP + H+ + sedoheptulose 1,7-bisphosphate  (cytoplasm)
   Genes: PFK1

Genes: PFK26, PFK27, SOR2, SOR1, DAK2, DAK1, YLR345W, FBP26, FBP1, PSA1, FBA1, HXK2, PMI40, PFK1, SEC53, TPI1

Subsystem: Fructose and mannose metabolism